N-acetylmuramate degradation in Liquorilactobacillus mali KCTC 3596 = DSM 20444

Class: Amino-sugar metabolism. Proteins placed by automatic annotation (unreviewed entries).

Member: N-acetylmuramic acid 6-phosphate etherase (EC 4.2.1.126). Genes: murQ (FD00_GL001005, A0A0R2DZU6)
  N-acetyl-D-muramate 6-phosphate + H2O = N-acetyl-D-glucosamine 6-phosphate + (R)-lactate [RHEA:26410]
